A KEGG organism pathway
Organism: Brevibacillus agri (Prokaryotes > Bacteria > Bacilli > Brevibacillus)
The steps and any description are KEGG's general ones. This genome's genes are matched to them by orthology.
Only part of this genome's gene assignments is listed here.

[Reactions]
- D-Glucose 1-phosphate => dTDP-glucose. dTTP + D-Glucose 1-phosphate <=> Diphosphate + dTDP-glucose (R02328, EC 2.7.7.24). Catalysed by glucose-1-phosphate thymidylyltransferase: BA6348_16495.
- dTDP-4-dehydro-beta-L-rhamnose => dTDP-L-rhamnose. dTDP-L-rhamnose + NADP+ <=> dTDP-4-dehydro-beta-L-rhamnose + NADPH + H+ (R02777, EC 1.1.1.133). Catalysed by dTDP-4-dehydrorhamnose reductase: BA6348_08875.
- D-Glucose 1-phosphate <=> D-Glucose 6-phosphate (R08639, EC 5.4.2.2). Catalysed by phosphoglucomutase: BA6348_20280.
- 1D-myo-Inositol 3-phosphate => myo-Inositol. 1D-myo-Inositol 3-phosphate + H2O <=> myo-Inositol + Orthophosphate (R01187, EC 3.1.3.25). Catalysed by myo-inositol-1(or 4)-monophosphatase: BA6348_09400, BA6348_09610.
- D-Glucose => D-Glucose 6-phosphate. ATP + D-Glucose <=> ADP + D-Glucose 6-phosphate (R00299, EC 2.7.1.2). Catalysed by glucokinase: BA6348_15080, BA6348_25280.

This pathway is Streptomycin biosynthesis - Brevibacillus agri.
KEGG pathway bagr00521
Class: Metabolism > Biosynthesis of other secondary metabolites
